Urea cycle in Thamnidium elegans

Class: Nitrogen metabolism. Proteins placed by automatic annotation (unreviewed entries).

Sub-pathway: L-ornithine and urea from L-arginine
Step 1 of 1: arginase (EC 3.5.3.1). Genes: INT48_000691 (A0A8H7W310)
  L-arginine + H2O = urea + L-ornithine [RHEA:20569]
